A KEGG organism pathway
Organism: Zalophus californianus (California sea lion) (Eukaryotes > Animals > Mammals > Carnivora)
The steps and any description are KEGG's general ones. This genome's genes are matched to them by orthology.

Interactions and regulation (reference wiring, genes placed by orthology)
* Key: -> activation, -| inhibition, => induced expression, =| repressed expression, --- binding, -+- dissociation, ..> indirect effect, -/- lost interaction, ... state change.
* SEC13/SEC31B/SEC31A --- SEC23A group (SEC23A, SEC23B, SEC24C, SEC24B, SEC24D, SEC24A); SAR1A/SAR1B
* PREB -> SAR1A/SAR1B
* ERO1A/ERO1B -> P4HB group (P4HB, PDIA4, PDIA6, ERP29, TXNDC5)
* BCAP31 --- the complex of SSR1 group (SSR1, SSR2, SSR3, SSR4, 113909177 [SSR3]) + SEC61A1 group (SEC61A1, SEC61A2, SEC61B, SEC61G, 113914238 [SEC61G])
* SVIP -| UBXN1 group (UBXN1, UBXN4, UBXN2A, UBXN6, UBXN8, NSFL1C, 113913621 [UBXN2A], 113930310 [UBXN2A]); NPLOC4
* SVIP --- VCP
* UBXN1 group --- VCP
* NPLOC4 --- VCP; UFD1
* EIF2AK3 phosphorylates EIF2S1
* EIF2AK3 -> NFE2L2
* EIF2S1 -> ATF4
* ATF4 -> DDIT3; PPP1R15A
* PPP1R15A -| EIF2S1 (dephosphorylation)
* DDIT3 -| BCL2
* NFE2L2 -> DDIT3
* WFS1 -| ATF6/ATF6B
* ATF6/ATF6B -> DDIT3
* ERN1 -> TRAF2; XBP1
* TRAF2 -> MAP3K5
* MAP3K5 -> MAP2K7
* MAP2K7 -> MAPK8/MAPK10/MAPK9
* XBP1 -> DDIT3
* BCL2 -| BAX/BAK1
* BAX/BAK1 -> CAPN1/CAPN2
* CAPN1/CAPN2 -> 118355935 [CASP12]

Genes
* DERL2 (113908289): derlin-2 isoform X1 [K13989]
* FBXO2 (113908531): F-box only protein 2 [K10099]
* PDIA3 (113908900): protein disulfide-isomerase A3 [K08056; EC 5.3.4.1]
* SEL1L (113909003): protein sel-1 homolog 1 isoform X1 [K14026]
* SEC23A (113909004): protein transport protein Sec23A isoform X1 [K14006]
* DAD1 (113909070): dolichyl-diphosphooligosaccharide--protein glycosyltransferase subunit DAD1 [K12668]
* EIF2S1 (113909121): eukaryotic translation initiation factor 2 subunit 1 [K03237]
* 113909177: translocon-associated protein subunit gamma [K13251]
* HSP90AA1 (113909364): heat shock protein HSP 90-alpha [K04079]
* ATXN3 (113909409): ataxin-3 isoform X1 [K11863; EC 3.4.22.-]
* LMAN1L (113909972): LOW QUALITY PROTEIN: protein ERGIC-53-like [K10081]
* SELENOS (113910395): selenoprotein S isoform X2 [K14025]
* ERO1A (113910509): ERO1-like protein alpha isoform X1 [K10950; EC 1.8.4.-]
* CUL1 (113910992): cullin-1 [K03347]
* DDOST (113911152): dolichyl-diphosphooligosaccharide--protein glycosyltransferase 48 kDa subunit [K12670]
* PDIA4 (113911459): protein disulfide-isomerase A4 [K09582; EC 5.3.4.1]
* 113911560: E3 ubiquitin-protein ligase RBX1-like [K03868; EC 2.3.2.32]
* 113911802: LOW QUALITY PROTEIN: protein disulfide-isomerase A3-like [K08056; EC 5.3.4.1]
* SEC61G (113911876): protein transport protein Sec61 subunit gamma [K07342]
* BCL2 (113912489): apoptosis regulator Bcl-2 isoform X1 [K02161]
* UFD1 (113912694): ubiquitin recognition factor in ER-associated degradation protein 1 isoform X1 [K14016]
* LMAN1 (113912735): protein ERGIC-53 [K10080]
* RNF185 (113912756): E3 ubiquitin-protein ligase RNF185 [K10666; EC 2.3.2.27]
* XBP1 (113913021): X-box-binding protein 1 [K09027]
* DERL3 (113913187): derlin-3 [K13989]
* ERP29 (113913284): endoplasmic reticulum resident protein 29 [K09586]
* 113913621: UBX domain-containing protein 2A [K24349]
* HSPA8 (113913731): heat shock cognate 71 kDa protein [K03283]
* GANAB (113913874): neutral alpha-glucosidase AB isoform X1 [K05546; EC 3.2.1.207]
* SVIP (113914088): small VCP/p97-interacting protein [K14014]
* SYVN1 (113914145): E3 ubiquitin-protein ligase synoviolin isoform X1 [K10601; EC 2.3.2.27]
* UBXN1 (113914166): UBX domain-containing protein 1 isoform X1 [K24348]
* 113914238: protein transport protein SEC61 subunit gamma and related proteins [K07342]
* STT3A (113914524): dolichyl-diphosphooligosaccharide--protein glycosyltransferase subunit STT3A [K07151; EC 2.4.99.18]
* 113914531: ubiquilin [K04523]
* CAPN1 (113914802): calpain-1 catalytic subunit [K01367; EC 3.4.22.52]
* TMEM258 (113914864): LOW QUALITY PROTEIN: transmembrane protein 258 [K26502]
* HYOU1 (113914883): hypoxia up-regulated protein 1 [K09486]
* CRYAB (113915008): alpha-crystallin B chain [K09542]
* 113916195: transmembrane protein 258 [K26502]
* SEC13 (113916251): protein SEC13 homolog isoform X1 [K14004]
* DNAJB1 (113916283): dnaJ homolog subfamily B member 1 isoform X1 [K09507]
* UBE2G2 (113916468): ubiquitin-conjugating enzyme E2 G2 isoform X1 [K04555; EC 2.3.2.23]
* SEC62 (113916565): translocation protein SEC62 [K12275]
* NGLY1 (113916670): peptide-N(4)-(N-acetyl-beta- glucosaminyl)asparagine amidase isoform X1 [K01456; EC 3.5.1.52]
* 113916698: transmembrane protein 258 [K26502]
* CRYAA (113916784): LOW QUALITY PROTEIN: alpha-crystallin A chain [K09541]
* STT3B (113916984): dolichyl-diphosphooligosaccharide--protein glycosyltransferase subunit STT3B [K07151; EC 2.4.99.18]
* UBXN6 (113916999): UBX domain-containing protein 6 isoform X1 [K14011]
* EDEM1 (113917050): ER degradation-enhancing alpha-mannosidase-like protein 1 isoform X1 [K10084]
* DNAJB11 (113917360): dnaJ homolog subfamily B member 11 [K09517]
* MAP2K7 (113917379): dual specificity mitogen-activated protein kinase kinase 7 isoform X1 [K04431; EC 2.7.12.2]
* 113917386: S-phase kinase-associated protein 1 [K03094]
* SEC61A1 (113917431): protein transport protein Sec61 subunit alpha [K10956]
* 113917437: ubiquitin-conjugating enzyme E2 D3-like [K06689; EC 2.3.2.23]
* 113917918: DnaJ homolog subfamily A member 2 [K09503]
* 113917935: DnaJ homolog subfamily A member 1 [K09502]
* TRAM1 (113918052): translocating chain-associated membrane protein 1 [K14010]
* SSR3 (113918228): translocon-associated protein subunit gamma [K13251]
* RAD23A (113918258): UV excision repair protein RAD23 homolog A isoform X1 [K10839]
* RPN1 (113918356): dolichyl-diphosphooligosaccharide--protein glycosyltransferase subunit 1 [K12666]
* PRKCSH (113918615): glucosidase 2 subunit beta [K08288]
* CALR (113918790): calreticulin [K08057]
* DNAJC3 (113919288): dnaJ homolog subfamily C member 3 [K09523]
* UGGT2 (113919289): UDP-glucose:glycoprotein glucosyltransferase 2 isoform X1 [K11718; EC 2.4.1.-]
* NFE2L2 (113919460): nuclear factor erythroid 2-related factor 2 isoform X1 [K05638]
* DNAJC10 (113919904): dnaJ homolog subfamily C member 10 isoform X1 [K09530; EC 1.8.4.-]
* DNAJB2 (113920049): dnaJ homolog subfamily B member 2 isoform X1 [K09508]
* HSPH1 (113920119): heat shock protein 105 kDa [K09485]
* 113920376: oligosaccharyltransferase complex subunit OSTC [K26501]
* UGGT1 (113920409): UDP-glucose:glycoprotein glucosyltransferase 1 isoform X1 [K11718; EC 2.4.1.-]
* UBXN4 (113920631): UBX domain-containing protein 4 [K24348]
* 113920779: molecular chaperone HtpG [K04079]
* SEC24C (113920872): protein transport protein Sec24C isoform X1 [K14007]
* SEC61A2 (113921432): protein transport protein Sec61 subunit alpha [K10956]
* ATF4 (113921771): cyclic AMP-dependent transcription factor ATF-4 [K04374]
* RBX1 (113921968): E3 ubiquitin-protein ligase RBX1 isoform X1 [K03868; EC 2.3.2.32]
* HSP90B1 (113922031): endoplasmin [K09487]
* DDIT3 (113922091): DNA damage-inducible transcript 3 protein [K04452]
* UBE2D1 (113922229): ubiquitin-conjugating enzyme E2 D1 isoform X1 [K06689; EC 2.3.2.23]
* SEC31B (113922246): protein transport protein Sec31B isoform X1 [K14005]
* OS9 (113922476): protein OS-9 isoform X1 [K10088]
* 113922522: ubiquitin-conjugating enzyme E2 D3-like [K06689; EC 2.3.2.23]
* DNAJC1 (113922525): dnaJ homolog subfamily C member 1 isoform X1 [K09521]
* MAPK8 (113922602): mitogen-activated protein kinase 8 isoform X1 [K04440; EC 2.7.11.24]
* CKAP4 (113922928): cytoskeleton-associated protein 4 [K13999]
* 113923042: DnaJ homolog subfamily A member 2 [K09503]
* MAN1C1 (113923427): mannosyl-oligosaccharide 1,2-alpha-mannosidase IC isoform X1 [K01230; EC 3.2.1.113]
* ERO1B (113923430): ERO1-like protein beta isoform X1 [K10976; EC 1.8.4.-]
* DNAJB12 (113923590): dnaJ homolog subfamily B member 12 isoform X1 [K09518]
* SAR1A (113923808): GTP-binding protein SAR1a isoform X1 [K07953; EC 3.6.5.-]
* TRAM1L1 (113924053): translocating chain-associated membrane protein 1-like 1 [K14010]
* SEC24B (113924428): protein transport protein Sec24B isoform X1 [K14007]
* UBXN8 (113924468): UBX domain-containing protein 8 isoform X1 [K24351]
* UBE2D3 (113924587): ubiquitin-conjugating enzyme E2 D3 isoform X1 [K06689; EC 2.3.2.23]
* HSPA4L (113924616): heat shock 70 kDa protein 4L isoform X1 [K09485]
* MAN1A2 (113924851): mannosyl-oligosaccharide 1,2-alpha-mannosidase IB [K01230; EC 3.2.1.113]
* OSTC (113925156): oligosaccharyltransferase complex subunit OSTC isoform X1 [K26501]
* WFS1 (113925297): wolframin [K14020]
* SEC31A (113925312): protein transport protein Sec31A isoform X1 [K14005]
* TUSC3 (113925386): tumor suppressor candidate 3 isoform X1 [K19478]
* 113925388: S-phase kinase-associated protein 1-like [K03094]
* 113925488: heat shock 70kDa protein 1/6/8 [K03283]
* 113925734: oligosaccharyltransferase complex subunit OSTC [K26501]
* MAPK10 (113925863): mitogen-activated protein kinase 10 isoform X1 [K04440; EC 2.7.11.24]
* SEC24D (113925916): protein transport protein Sec24D isoform X1 [K14007]
* ATF6B (113926300): cyclic AMP-dependent transcription factor ATF-6 beta isoform X1 [K09049]
* MAN1A1 (113926414): mannosyl-oligosaccharide 1,2-alpha-mannosidase IA isoform X1 [K01230; EC 3.2.1.113]
* RNF5 (113926534): E3 ubiquitin-protein ligase RNF5 isoform X1 [K10666; EC 2.3.2.27]
* TXNDC5 (113926587): thioredoxin domain-containing protein 5 isoform X1 [K13984; EC 5.3.4.1]
* SEC63 (113926588): translocation protein SEC63 homolog isoform X1 [K09540]
* HSP90AB1 (113926602): heat shock protein HSP 90-beta [K04079]
* BAG2 (113927015): BAG family molecular chaperone regulator 2 [K09556]
* UBE2J1 (113927073): ubiquitin-conjugating enzyme E2 J1 isoform X1 [K10578; EC 2.3.2.23]
* SSR1 (113927090): translocon-associated protein subunit alpha isoform X1 [K13249]
* 113927191: ubiquitin-conjugating enzyme E2 D3-like [K06689; EC 2.3.2.23]
* MAP3K5 (113927218): mitogen-activated protein kinase kinase kinase 5 isoform X1 [K04426; EC 2.7.11.25]
* BAK1 (113927365): bcl-2 homologous antagonist/killer isoform X1 [K14021]
* PRKN (113927504): LOW QUALITY PROTEIN: E3 ubiquitin-protein ligase parkin [K04556; EC 2.3.2.31]
* 113927654: molecular chaperone HtpG [K04079]
* HSPA1L (113927727): heat shock 70 kDa protein 1-like isoform X1 [K03283]
* HSPA1B (113927729): heat shock 70 kDa protein 1B [K03283]
* SKP1 (113928408): S-phase kinase-associated protein 1 [K03094]
* 113928528: heat shock 70kDa protein 1/6/8 [K03283]
* MAPK9 (113928769): mitogen-activated protein kinase 9 isoform X1 [K04440; EC 2.7.11.24]
* SEC24A (113928894): protein transport protein Sec24A isoform X1 [K14007]
* 113928932: dolichyl-diphosphooligosaccharide---protein glycosyltransferase subunit DAD1/OST2 [K12668]
* UBE2D2 (113928935): ubiquitin-conjugating enzyme E2 D2 [K06689; EC 2.3.2.23]
* CANX (113928953): calnexin [K08054]
* LMAN2 (113928992): vesicular integral-membrane protein VIP36 isoform X1 [K10082]
* SAR1B (113929081): LOW QUALITY PROTEIN: GTP-binding protein SAR1b [K07953; EC 3.6.5.-]
* DERL1 (113929601): derlin-1 isoform X1 [K11519]
* SIL1 (113929794): nucleotide exchange factor SIL1 isoform X1 [K14001]
* MARCHF6 (113929825): E3 ubiquitin-protein ligase MARCHF6 isoform X1 [K10661; EC 2.3.2.27]
* 113930310: UBX domain-containing protein 2A [K24349]
* SSR4 (113930568): translocon-associated protein subunit delta isoform X1 [K04571]
* 113930576: heat shock 70kDa protein 1/6/8 [K03283]
* MBTPS2 (113930638): membrane-bound transcription factor site-2 protease isoform X1 [K07765; EC 3.4.24.85]
* UBQLN2 (113930735): ubiquilin-2 [K04523]
* 113930887: calreticulin [K08057]
* MAGT1 (113930948): magnesium transporter protein 1 isoform X1 [K19478]
* BCAP31 (113931467): B-cell receptor-associated protein 31 [K14009]
* UBE4B (113931888): ubiquitin conjugation factor E4 B isoform X1 [K10597; EC 2.3.2.27]
* STUB1 (113932153): E3 ubiquitin-protein ligase CHIP [K09561; EC 2.3.2.27]
* UBQLN4 (113932175): ubiquilin-4 [K04523]
* SSR2 (113932184): translocon-associated protein subunit beta isoform X1 [K13250]
* EDEM3 (113932281): ER degradation-enhancing alpha-mannosidase-like protein 3 isoform X1 [K10086]
* CAPN2 (113932475): calpain-2 catalytic subunit [K03853; EC 3.4.22.53]
* ATF6 (113932654): cyclic AMP-dependent transcription factor ATF-6 alpha [K09054]
* YOD1 (113932795): ubiquitin thioesterase OTU1 [K13719; EC 3.1.2.-]
* KRTCAP2 (113933604): keratinocyte-associated protein 2 isoform X1 [K28202]
* DNAJA1 (113934139): dnaJ homolog subfamily A member 1 [K09502]
* BAG1 (113934254): BAG family molecular chaperone regulator 1 isoform X1 [K09555]
* VCP (113934257): transitional endoplasmic reticulum ATPase [K13525]
* UBE2J2 (113934283): ubiquitin-conjugating enzyme E2 J2 [K04554; EC 2.3.2.23]
* HSPA5 (113934315): endoplasmic reticulum chaperone BiP [K09490; EC 5.6.1.10]
* SEC61B (113934425): protein transport protein Sec61 subunit beta [K09481]
* RAD23B (113934455): UV excision repair protein RAD23 homolog B isoform X1 [K10839]
* UBQLN1 (113934480): ubiquilin-1 isoform X1 [K04523]
* 113934586: endoplasmic reticulum mannosyl-oligosaccharide 1,2-alpha-mannosidase isoform X1 [K23741; EC 3.2.1.209]
* 113934587: endoplasmic reticulum mannosyl-oligosaccharide 1,2-alpha-mannosidase-like isoform X1 [K23741; EC 3.2.1.209]
* TRAF2 (113934602): TNF receptor-associated factor 2 isoform X1 [K03173; EC 2.3.2.27]
* PLAA (113934762): phospholipase A-2-activating protein isoform X1 [K14018]
* DNAJC5B (113935412): dnaJ homolog subfamily C member 5B [K09525]
* BAX (113935677): apoptosis regulator BAX isoform X1 [K02159]
* MBTPS1 (113935723): membrane-bound transcription factor site-1 protease isoform X1 [K08653; EC 3.4.21.112]
* HSPBP1 (113935835): hsp70-binding protein 1 isoform X1 [K09562]
* HERPUD1 (113935936): homocysteine-responsive endoplasmic reticulum-resident ubiquitin-like domain member 1 protein isoform X1 [K14027]
* PPP1R15A (113936268): protein phosphatase 1 regulatory subunit 15A [K14019]
* AMFR (113936434): E3 ubiquitin-protein ligase AMFR isoform X1 [K10636; EC 2.3.2.36]
* DNAJC5G (113936991): dnaJ homolog subfamily C member 5G isoform X1 [K09525]
* SEL1L2 (113936998): protein sel-1 homolog 2 isoform X1 [K14026]
* PDIA6 (113936999): protein disulfide-isomerase A6 [K09584; EC 5.3.4.1]
* RPN2 (113937205): dolichyl-diphosphooligosaccharide--protein glycosyltransferase subunit 2 isoform X1 [K12667]
* EDEM2 (113937285): LOW QUALITY PROTEIN: ER degradation-enhancing alpha-mannosidase-like protein 2 [K10085]
* UBXN2A (113937296): UBX domain-containing protein 2A isoform X1 [K24349]
* PREB (113937329): prolactin regulatory element-binding protein isoform X1 [K14003]
* DNAJC5 (113937393): dnaJ homolog subfamily C member 5 [K09525]
* 113937446: S-phase kinase-associated protein 1-like [K03094]
* SEC23B (113937483): protein transport protein Sec23B [K14006]
* MOGS (113937508): LOW QUALITY PROTEIN: mannosyl-oligosaccharide glucosidase [K01228; EC 3.2.1.106]
* NSFL1C (113937517): NSFL1 cofactor p47 isoform X1 [K14012]
* EIF2AK3 (113937908): eukaryotic translation initiation factor 2-alpha kinase 3 isoform X1 [K08860; EC 2.7.11.1]
* ERLEC1 (113937978): endoplasmic reticulum lectin 1 isoform X1 [K14008]
* 113938072: S-phase kinase-associated protein 1-like [K03094]
* 113938319: molecular chaperone HtpG [K04079]
* RRBP1 (113938525): ribosome-binding protein 1 isoform X1 [K14000]
* FBXO6 (113938760): F-box only protein 6 isoform X1 [K10100]
* ERN1 (113939180): serine/threonine-protein kinase/endoribonuclease IRE1 isoform X1 [K08852; EC 2.7.11.1, 3.1.26.-]
* NPLOC4 (113939240): nuclear protein localization protein 4 homolog isoform X1 [K14015]
* 113939265: UV excision repair protein RAD23 homolog A-like isoform X1 [K10839]
* UBE2G1 (113939396): ubiquitin-conjugating enzyme E2 G1 isoform X1 [K10575; EC 2.3.2.23]
* P4HB (113939825): protein disulfide-isomerase [K09580; EC 5.3.4.1]
* 118355935: caspase 12 [K04741; EC 3.4.22.-]
* DNAJA2 (118356458): dnaJ homolog subfamily A member 2 [K09503]
* 118356791: DnaJ homolog subfamily A member 1 [K09502]
* 118356931: DnaJ homolog subfamily A member 1 [K09502]
* 118357042: DnaJ homolog subfamily A member 1 [K09502]
* 118357183: heat shock 70kDa protein 1/6/8 [K03283]

Compounds on the reference map, across all species
Calcium cation; (Glc)3 (GlcNAc)2 (Man)9 (Asn)1; (Glc)1 (GlcNAc)2 (Man)9 (Asn)1; (GlcNAc)2 (Man)9 (Asn)1; (GlcNAc)2 (Man)5 (Asn)1; (GlcNAc)2 (Man)8 (Asn)1

This pathway is Protein processing in endoplasmic reticulum - Zalophus californianus (California sea lion).
KEGG pathway zca04141
Class: Genetic Information Processing > Folding, sorting and degradation

The endoplasmic reticulum (ER) is a subcellular organelle where proteins are folded with the help of lumenal chaperones. Newly synthesized peptides enter the ER via the sec61 pore and are glycosylated. Correctly folded proteins are packaged into transport vesicles that shuttle them to the Golgi complex. Misfolded proteins are retained within the ER lumen in complex with molecular chaperones. Proteins that are terminally misfolded bind to BiP and are directed toward degradation through the proteasome in a process called ER-associated degradation (ERAD). Accumulation of misfolded proteins in the ER causes ER stress and activates a signaling pathway called the unfolded protein response (UPR). In certain severe situations, however, the protective mechanisms activated by the UPR are not sufficient to restore normal ER function and cells die by apoptosis.

Related pathways
* N-Glycan biosynthesis; Proteasome; Protein export; Apoptosis; Type II diabetes mellitus; Alzheimer disease; Parkinson disease; Prion disease
